A KEGG organism pathway
Organism: Sulfodiicoccus acidiphilus (Prokaryotes > Archaea > Thermoproteota > Sulfodiicoccus)
Projected from a reference pathway through KEGG orthologs, so not all of it need apply to this organism.

Reactions:
Cyclohexane-1-carboxylate => trans-4-Hydroxycyclohexanecarboxylate. Cyclohexane-1-carboxylate + 2 Reduced ferredoxin + Oxygen + 2 H+ <=> trans-4-Hydroxycyclohexanecarboxylate + 2 Oxidized ferredoxin + H2O (R13327, EC 1.14.15.40). Catalysed by 3-phenylpropionate/trans-cinnamate dioxygenase ferredoxin reductase component: HS1genome_1970.
3-Oxoadipyl-CoA => Succinyl-CoA + Acetyl-CoA. Succinyl-CoA + Acetyl-CoA <=> CoA + 3-Oxoadipyl-CoA (R00829, EC 2.3.1.16). Catalysed by acetyl-CoA acyltransferase: HS1genome_0406.
3-Oxopimeloyl-CoA => Glutaryl-CoA. 3-Oxopimeloyl-CoA + CoA <=> Glutaryl-CoA + Acetyl-CoA (R05586, EC 2.3.1.16). Catalysed by acetyl-CoA acyltransferase: HS1genome_0406.
Crotonoyl-CoA => (S)-3-Hydroxybutanoyl-CoA. (S)-3-Hydroxybutanoyl-CoA <=> Crotonoyl-CoA + H2O (R03026, EC 4.2.1.17). Catalysed by enoyl-CoA hydratase: HS1genome_1491.
(S)-3-Hydroxybutanoyl-CoA => Acetoacetyl-CoA. (S)-3-Hydroxybutanoyl-CoA + NADP+ <=> Acetoacetyl-CoA + NADPH + H+ (R01976, EC 1.1.1.157). Catalysed by 3-hydroxybutyryl-CoA dehydrogenase: HS1genome_1155.
Acetoacetyl-CoA => Acetyl-CoA. 2 Acetyl-CoA <=> CoA + Acetoacetyl-CoA (R00238, EC 2.3.1.16, 2.3.1.9). Catalysed by acetyl-CoA C-acetyltransferase: HS1genome_0461, HS1genome_0462, HS1genome_1141, HS1genome_1200, HS1genome_1294, HS1genome_2106; acetyl-CoA acyltransferase: HS1genome_0406.

Name of this pathway: Benzoate degradation - Sulfodiicoccus acidiphilus
KEGG pathway sacd00362
Class: Metabolism > Xenobiotics biodegradation and metabolism
